Purine metabolism - Altererythrobacter arenosus
KEGG pathway altc00230
Organism: Altererythrobacter arenosus (Prokaryotes > Bacteria > Alphaproteobacteria > Altererythrobacter)
Projected from a reference pathway through KEGG orthologs, so not all of it need apply to this organism.
Only part of this genome's gene assignments is listed here.
Class: Metabolism > Nucleotide metabolism

[De novo purine biosynthesis, PRPP + glutamine => IMP (module M00048, complete in this genome)]
Step 1: 5-Phospho-alpha-D-ribose 1-diphosphate + L-Glutamine => 5-Phosphoribosylamine. 5-Phosphoribosylamine + Diphosphate + L-Glutamate <=> L-Glutamine + 5-Phospho-alpha-D-ribose 1-diphosphate + H2O (R01072, EC 2.4.2.14). Catalysed by amidophosphoribosyltransferase: purF (P7228_14690).
Step 2: 5-Phosphoribosylamine => 5'-Phosphoribosylglycinamide. ATP + 5-Phosphoribosylamine + Glycine <=> ADP + Orthophosphate + 5'-Phosphoribosylglycinamide (R04144, EC 6.3.4.13). Catalysed by phosphoribosylamine---glycine ligase: purD (P7228_05900).
Step 3: 5'-Phosphoribosylglycinamide => 5'-Phosphoribosyl-N-formylglycinamide. 10-Formyltetrahydrofolate + 5'-Phosphoribosylglycinamide <=> Tetrahydrofolate + 5'-Phosphoribosyl-N-formylglycinamide (R04325, EC 2.1.2.2). Catalysed by phosphoribosylglycinamide formyltransferase 1: purN (P7228_10865).
Step 4: 5'-Phosphoribosyl-N-formylglycinamide => 2-(Formamido)-N1-(5'-phosphoribosyl)acetamidine. ATP + 5'-Phosphoribosyl-N-formylglycinamide + L-Glutamine + H2O <=> ADP + Orthophosphate + 2-(Formamido)-N1-(5'-phosphoribosyl)acetamidine + L-Glutamate (R04463, EC 6.3.5.3). Catalysed by phosphoribosylformylglycinamidine synthase subunit PurS: purS (P7228_02020); phosphoribosylformylglycinamidine synthase subunit PurQ / glutaminase: purQ (P7228_02025); phosphoribosylformylglycinamidine synthase subunit PurL: purL (P7228_13270).
Step 5: 2-(Formamido)-N1-(5'-phosphoribosyl)acetamidine => Aminoimidazole ribotide. ATP + 2-(Formamido)-N1-(5'-phosphoribosyl)acetamidine <=> ADP + Orthophosphate + Aminoimidazole ribotide (R04208, EC 6.3.3.1). Catalysed by phosphoribosylformylglycinamidine cyclo-ligase: purM (P7228_10870).
Step 6: Aminoimidazole ribotide => 5-Carboxyamino-1-(5-phospho-D-ribosyl)imidazole. ATP + Aminoimidazole ribotide + HCO3- <=> ADP + Orthophosphate + 5-Carboxyamino-1-(5-phospho-D-ribosyl)imidazole (R07404, EC 6.3.4.18). Catalysed by 5-(carboxyamino)imidazole ribonucleotide synthase: P7228_06780.
Step 7: 5-Carboxyamino-1-(5-phospho-D-ribosyl)imidazole <=> 1-(5-Phospho-D-ribosyl)-5-amino-4-imidazolecarboxylate (R07405, EC 5.4.99.18). Catalysed by 5-(carboxyamino)imidazole ribonucleotide mutase: purE (P7228_06785).
Step 8: 1-(5-Phospho-D-ribosyl)-5-amino-4-imidazolecarboxylate <=> 1-(5'-Phosphoribosyl)-5-amino-4-(N-succinocarboxamide)-imidazole. ATP + 1-(5-Phospho-D-ribosyl)-5-amino-4-imidazolecarboxylate + L-Aspartate <=> ADP + Orthophosphate + 1-(5'-Phosphoribosyl)-5-amino-4-(N-succinocarboxamide)-imidazole (R04591, EC 6.3.2.6). Catalysed by phosphoribosylaminoimidazole-succinocarboxamide synthase: P7228_02000.
Step 9: 1-(5'-Phosphoribosyl)-5-amino-4-(N-succinocarboxamide)-imidazole <=> 1-(5'-Phosphoribosyl)-5-amino-4-imidazolecarboxamide. 1-(5'-Phosphoribosyl)-5-amino-4-(N-succinocarboxamide)-imidazole <=> Fumarate + 1-(5'-Phosphoribosyl)-5-amino-4-imidazolecarboxamide (R04559, EC 4.3.2.2). Catalysed by adenylosuccinate lyase: purB (P7228_12240).
Step 10: 1-(5'-Phosphoribosyl)-5-amino-4-imidazolecarboxamide => 1-(5'-Phosphoribosyl)-5-formamido-4-imidazolecarboxamide. 10-Formyltetrahydrofolate + 1-(5'-Phosphoribosyl)-5-amino-4-imidazolecarboxamide <=> Tetrahydrofolate + 1-(5'-Phosphoribosyl)-5-formamido-4-imidazolecarboxamide (R04560, EC 2.1.2.3). Catalysed by phosphoribosylaminoimidazolecarboxamide formyltransferase / IMP cyclohydrolase: purH (P7228_05630).
Step 11: 1-(5'-Phosphoribosyl)-5-formamido-4-imidazolecarboxamide <=> IMP. IMP + H2O <=> 1-(5'-Phosphoribosyl)-5-formamido-4-imidazolecarboxamide (R01127, EC 3.5.4.10). Catalysed by phosphoribosylaminoimidazolecarboxamide formyltransferase / IMP cyclohydrolase: purH.

[Guanine ribonucleotide biosynthesis, IMP => GDP,GTP (module M00050, complete in this genome)]
Step 1: IMP => Xanthosine 5'-phosphate. IMP + NAD+ + H2O <=> Xanthosine 5'-phosphate + NADH + H+ (R01130, EC 1.1.1.205). Catalysed by IMP dehydrogenase: guaB (P7228_14765).
Step 2: Xanthosine 5'-phosphate => GMP. ATP + Xanthosine 5'-phosphate + Ammonia <=> AMP + Diphosphate + GMP (R01230, EC 6.3.5.2). Catalysed by GMP synthase (glutamine-hydrolysing): guaA (P7228_04905). Alternatively: ATP + Xanthosine 5'-phosphate + L-Glutamine + H2O <=> AMP + Diphosphate + GMP + L-Glutamate (R01231, EC 6.3.5.2). Catalysed by GMP synthase (glutamine-hydrolysing): guaA.
Step 3: GMP <=> GDP. ATP + GMP <=> ADP + GDP (R00332, EC 2.7.4.8). Catalysed by guanylate kinase: gmk (P7228_09700).
Step 4: GDP <=> GTP. ATP + GDP <=> ADP + GTP (R00330, EC 2.7.4.6). Catalysed by nucleoside-diphosphate kinase: ndk (P7228_10855).

[Adenine ribonucleotide biosynthesis, IMP => ADP,ATP (module M00049, complete in this genome)]
Step 1: IMP => N6-(1,2-Dicarboxyethyl)-AMP. Reaction R01135.
Step 2: N6-(1,2-Dicarboxyethyl)-AMP => AMP. N6-(1,2-Dicarboxyethyl)-AMP <=> Fumarate + AMP (R01083, EC 4.3.2.2). Catalysed by adenylosuccinate lyase: purB.
Step 3: AMP <=> ADP. ATP + AMP <=> 2 ADP (R00127, EC 2.7.4.3). Catalysed by adenylate kinase: P7228_11775.
Step 4: ADP <=> ATP. ATP + NDP <=> ADP + Nucleoside triphosphate (R00331, EC 2.7.4.6). Catalysed by nucleoside-diphosphate kinase: ndk.

[Adenine ribonucleotide degradation, AMP => Urate (module M00958, partly present)]
Step 1: AMP => IMP. Reaction R00181.
Step 2: IMP => Inosine. IMP + H2O <=> Inosine + Orthophosphate (R01126, EC 3.1.3.5). Catalysed by 5'/3'-nucleotidase: surE (P7228_03495).
Step 3: From the substrate of step 1: AMP => Adenosine. AMP + H2O <=> Adenosine + Orthophosphate (R00183, EC 3.1.3.5). Catalysed by 5'/3'-nucleotidase: surE.
Step 4: Adenosine => Inosine. Adenosine + H2O <=> Inosine + Ammonia (R01560, EC 3.5.4.4). Catalysed by purine-nucleoside/S-methyl-5'-thioadenosine phosphorylase / adenosine deaminase: pgeF (P7228_06845).
Step 5: Inosine <=> Hypoxanthine. Inosine + Orthophosphate <=> Hypoxanthine + alpha-D-Ribose 1-phosphate (R01863, EC 2.4.2.1). Catalysed by purine-nucleoside/S-methyl-5'-thioadenosine phosphorylase / adenosine deaminase: pgeF.
Step 6: Hypoxanthine => Xanthine. Reaction R01768 or R01769.
Step 7: Xanthine => Urate. Reaction R02103 or R02107.

[Guanine ribonucleotide degradation, GMP => Urate (module M00959, partly present)]
Step 1: GMP => Guanosine. GMP + H2O <=> Guanosine + Orthophosphate (R01227, EC 3.1.3.5). Catalysed by 5'/3'-nucleotidase: surE.
Step 2: Guanosine <=> Guanine. Guanosine + Orthophosphate <=> Guanine + alpha-D-Ribose 1-phosphate (R02147, EC 2.4.2.1). Catalysed by purine-nucleoside/S-methyl-5'-thioadenosine phosphorylase / adenosine deaminase: pgeF.
Step 3: Guanine => Xanthine. Reaction R01676.
Step 4: Xanthine => Urate. Reaction R02103 or R02107.

[Further reactions]
* AMP => Adenine. AMP + H2O <=> Adenine + D-Ribose 5-phosphate (R00182, EC 3.2.2.4). Catalysed by AMP nucleosidase: P7228_12480.
* dAMP <=> dADP. ATP + dAMP <=> ADP + dADP (R01547, EC 2.7.4.3). Catalysed by adenylate kinase: P7228_11775.
* dADP <=> dATP. ATP + dADP <=> ADP + dATP (R01137, EC 2.7.4.6). Catalysed by nucleoside-diphosphate kinase: ndk.
* dAMP <=> Deoxyadenosine. dAMP + H2O <=> Deoxyadenosine + Orthophosphate (R02088, EC 3.1.3.5). Catalysed by 5'/3'-nucleotidase: surE.
* Adenosine <=> Adenine. Adenosine + Orthophosphate <=> Adenine + alpha-D-Ribose 1-phosphate (R01561, EC 2.4.2.1). Catalysed by purine-nucleoside/S-methyl-5'-thioadenosine phosphorylase / adenosine deaminase: pgeF.
* Xanthosine 5'-phosphate => Xanthosine. Xanthosine 5'-phosphate + H2O <=> Xanthosine + Orthophosphate (R02719, EC 3.1.3.5). Catalysed by 5'/3'-nucleotidase: surE.
* ATP => AMP. ATP + H2O <=> AMP + Diphosphate (R00087, EC 3.6.1.9). Catalysed by nucleoside triphosphate diphosphatase: mazG (P7228_13955).
* dGDP <=> dGTP. ATP + dGDP <=> ADP + dGTP (R01857, EC 2.7.4.6). Catalysed by nucleoside-diphosphate kinase: ndk.
* dGTP => dGMP. dGTP + H2O <=> dGMP + Diphosphate (R01855, EC 3.6.1.-). Catalysed by XTP/dITP diphosphohydrolase: rdgB (P7228_13745).
* dGMP <=> Deoxyguanosine. dGMP + H2O <=> Deoxyguanosine + Orthophosphate (R01968, EC 3.1.3.5). Catalysed by 5'/3'-nucleotidase: surE.
* dGMP <=> dGDP. ATP + dGMP <=> ADP + dGDP (R02090, EC 2.7.4.8). Catalysed by guanylate kinase: gmk.
* N6-Succino-2-amino-2'-deoxyadenylate => dZMP. N6-Succino-2-amino-2'-deoxyadenylate <=> dZMP + Fumarate (R12851, EC 4.3.2.2). Catalysed by adenylosuccinate lyase: purB.
* dZMP => dZDP. dZMP + ATP <=> dZDP + ADP (R12852, EC 2.7.4.8). Catalysed by guanylate kinase: gmk.
* dZDP => dZTP. dZDP + ATP <=> dZTP + ADP (R12853, EC 2.7.4.6). Catalysed by nucleoside-diphosphate kinase: ndk.
* GTP => GMP. GTP + H2O <=> GMP + Diphosphate (R00426, EC 3.6.1.9). Catalysed by nucleoside triphosphate diphosphatase: mazG.
* IDP <=> ITP. ATP + IDP <=> ADP + ITP (R00722, EC 2.7.4.6). Catalysed by nucleoside-diphosphate kinase: ndk.
* ITP => IMP. ITP + H2O <=> IMP + Diphosphate (R00720, EC 3.6.1.66). Catalysed by XTP/dITP diphosphohydrolase: rdgB; nucleoside triphosphate diphosphatase: mazG.
* XTP => Xanthosine 5'-phosphate. XTP + H2O <=> Xanthosine 5'-phosphate + Diphosphate (R02720, EC 3.6.1.66). Catalysed by XTP/dITP diphosphohydrolase: rdgB.
* dIDP <=> dITP. ATP + dIDP <=> ADP + dITP (R03530, EC 2.7.4.6). Catalysed by nucleoside-diphosphate kinase: ndk.
* dITP => 2'-Deoxyinosine 5'-phosphate. dITP + H2O <=> 2'-Deoxyinosine 5'-phosphate + Diphosphate (R03531, EC 3.6.1.66). Catalysed by XTP/dITP diphosphohydrolase: rdgB.
* 3'-AMP => Adenosine. 3'-AMP + H2O <=> Adenosine + Orthophosphate (R01562, EC 3.1.3.6). Catalysed by 5'/3'-nucleotidase: surE.
* Guanosine 3'-phosphate => Guanosine. Guanosine 3'-phosphate + H2O <=> Guanosine + Orthophosphate (R02148, EC 3.1.3.6). Catalysed by 5'/3'-nucleotidase: surE.
* Sulfate => Adenylyl sulfate. ATP + Sulfate <=> Diphosphate + Adenylyl sulfate (R00529, EC 2.7.7.4). Catalysed by bifunctional enzyme CysN/CysC: cysN (P7228_00900); sulfate adenylyltransferase subunit 2: cysD (P7228_00895).
* Adenylyl sulfate => 3'-Phosphoadenylyl sulfate. ATP + Adenylyl sulfate <=> ADP + 3'-Phosphoadenylyl sulfate (R00509, EC 2.7.1.25). Catalysed by bifunctional enzyme CysN/CysC: cysN.

[Modules complete in this genome]
* De novo purine biosynthesis, PRPP + glutamine => IMP (M00048)
* Adenine ribonucleotide biosynthesis, IMP => ADP,ATP (M00049)
* Guanine ribonucleotide biosynthesis, IMP => GDP,GTP (M00050)
